Fatty acid biosynthesis in Nocardioides mesophilus

Class: Lipid metabolism. Proteins placed by automatic annotation (unreviewed entries).

Member: beta-ketoacyl-[acyl-carrier-protein] synthase III (EC 2.3.1.180). Genes: fabH (H9L09_01995, A0A7G9RCF3)
  malonyl-[ACP] + acetyl-CoA + H(+) = 3-oxobutanoyl-[ACP] + CO2 + CoA [RHEA:12080]
Member: 3-oxoacyl-[acyl-carrier-protein] reductase (EC 1.1.1.100). Genes: fabG (H9L09_21005, A0A7G9RB95)
  a (3R)-hydroxyacyl-[ACP] + NADP(+) = a 3-oxoacyl-[ACP] + NADPH + H(+) [RHEA:17397]
Member: beta-ketoacyl-[acyl-carrier-protein] synthase I (EC 2.3.1.41); beta-ketoacyl-[acyl-carrier-protein] synthase II (EC 2.3.1.179). Genes: H9L09_02005 (A0A7G9RCF4)
  a fatty acyl-[ACP] + malonyl-[ACP] + H(+) = a 3-oxoacyl-[ACP] + holo-[ACP] + CO2 [RHEA:22836]
  (9Z)-hexadecenoyl-[ACP] + malonyl-[ACP] + H(+) = 3-oxo-(11Z)-octadecenoyl-[ACP] + holo-[ACP] + CO2 [RHEA:55040]
Other members. Genes: acpP (H9L09_02000, A0A7G9RGP4)
